A KEGG organism pathway
Organism: Acidipropionibacterium jensenii (Prokaryotes > Bacteria > Actinomycetota > Acidipropionibacterium)
Genes are placed on KEGG's reference pathway by orthology. The organism may not use every step.
Only part of this genome's gene assignments is listed here.

## Genes
* C0Z10_02885: exodeoxyribonuclease III [K01142; EC 3.1.11.2]
* C0Z10_12845: deoxyribonuclease IV [K01151; EC 3.1.21.2]
* C0Z10_07420: DNA-3-methyladenine glycosylase I [K01246; EC 3.2.2.20]
* C0Z10_04295: NAD-dependent DNA ligase LigA [K01972; EC 6.5.1.2]
* C0Z10_08385: DNA polymerase I [K02335; EC 2.7.7.7]
* C0Z10_02050: A/G-specific adenine glycosylase [K03575; EC 3.2.2.31]
* C0Z10_09550: uracil-DNA glycosylase [K03648; EC 3.2.2.27]
* C0Z10_11845: DNA-3-methyladenine glycosylase [K03652; EC 3.2.2.21]
* C0Z10_04320: Fpg/Nei family DNA glycosylase [K05522; EC 3.2.2.-, 4.2.99.18]
* C0Z10_06520: Fpg/Nei family DNA glycosylase [K05522; EC 3.2.2.-, 4.2.99.18]
* C0Z10_04840: bifunctional DNA-formamidopyrimidine glycosylase/DNA-(apurinic or apyrimidinic site) lyase [K10563; EC 3.2.2.23, 4.2.99.18]
* nth (C0Z10_01625): endonuclease III [K10773; EC 3.2.2.-, 4.2.99.18]

The pathway described above: Base excision repair - Acidipropionibacterium jensenii
KEGG pathway aji03410
Class: Genetic Information Processing > Replication and repair

Base excision repair (BER) is the predominant DNA damage repair pathway for the processing of small base lesions, derived from oxidation and alkylation damages. BER is normally defined as DNA repair initiated by lesion-specific DNA glycosylases and completed by either of the two sub-pathways: short-patch BER where only one nucleotide is replaced and long-patch BER where 2-13 nucleotides are replaced. Each sub-pathway of BER relies on the formation of protein complexes that assemble at the site of the DNA lesion and facilitate repair in a coordinated fashion. This process of complex formation appears to provide an increase in specificity and efficiency to the BER pathway, thereby facilitating the maintenance of genome integrity by preventing the accumulation of highly toxic repair intermediates.
